AGORA2 Eubacterium siraeum 70 3: Biotin metabolism
Organism: Eubacterium siraeum 70 3
4 reactions and 5 genes.

1. 8-amino-7-oxononanoate synthase, EC 2.3.1.47
   L-alanine + H+ + Pimeloyl-CoA <-> 8-Amino-7-oxononanoate + CO2 + CoA  (cytosol)

2. adenosylmethionine-8-amino-7-oxononanoate transaminase, EC 2.6.1.62
   8-Amino-7-oxononanoate + S-Adenosyl-L-methionine <-> S-Adenosyl-4-methylthio-2-oxobutanoate + 7,8-Diaminononanoate  (cytosol)
   Genes: 657319.3.388.peg

3. biotin-[acetyl-CoA-carboxylase] ligase, irreversible, EC 6.2.1.11, 6.3.4.9, 6.3.4.10, 6.3.4.11, 6.3.4.15
   Biotinyl-5-AMP + Diphosphate -> ATP + Biotin + H+  (cytosol)
   Genes: 657319.3.peg.1880 or 657319.3.peg.993

4. biotin-carboxyl-carrier-protein:carbon-dioxide ligase (ADP-forming)
   Holocarboxylase (biotin covalent bound to Lys residue of apoC) + ATP + Bicarbonate -> ADP + Carboxybiotin-carboxyl-carrier protein + H+ + phosphate  (cytosol)
   Genes: (657319.3.peg.1880 and 657319.3.peg.423 and 657319.3.peg.425) or (657319.3.peg.423 and 657319.3.peg.425 and 657319.3.peg.993)

Genes: 657319.3.388.peg, 657319.3.peg.1880, 657319.3.peg.993, 657319.3.peg.423, 657319.3.peg.425